Organism: Pseudomonas prosekii. Proteins placed by automatic annotation (unreviewed entries).

Sub-pathway: phosphatidylethanolamine from CDP-diacylglycerol
Step 2 of 2: phosphatidylserine decarboxylase (EC 4.1.1.65). Genes: psd (CS078_14655, A0A3L8CL52)
  a 1,2-diacyl-sn-glycero-3-phospho-L-serine + H(+) = a 1,2-diacyl-sn-glycero-3-phosphoethanolamine + CO2 [RHEA:20828]

Pathway: phosphatidylethanolamine biosynthesis (phospholipid metabolism) in Pseudomonas prosekii.
